RNA processing > pre-mRNA splicing > spliceosome assembly and disassembly > assembly factor (GEMIN2)
Eucalyptus grandis, MapMan bin assignment (PLAZA 5.0)

Identifier: 16.2.7.2
Parent bin: RNA processing > pre-mRNA splicing > spliceosome assembly and disassembly

Genes assigned to this bin (1):
- LOC104444959 (uncharacterized LOC104444959)
